D-myo-inositol (1,4,5)-trisphosphate biosynthesis

Organism: Musa balbisiana
Source: MbalbisianaCyc enzyme list, placed on PMN pathways by enzyme name (computationally predicted pathway/genome database)

Identifier: PWY-6351
Synonyms: IP3 biosynthesis
Pathway class: Cyclitol Biosynthesis
Linked pathways: D-myo-inositol (1,4,5)-trisphosphate -> D-myo-inositol (1,3,4)-trisphosphate biosynthesis; myo-inositol -> myo-inositol biosynthesis
Evidence in the reference record: computational

Summary (from the reference record of this pathway):
General Background myo-Inositol-containing phospholipids play an important role in the control of cellular functions within eukaryotic cells, being part of the intracellular signal transductions pathways from various regulators, including hormones, neurotransmitters, growth factors, and serum [PMID 164246]. When these regulators interact with their receptors in cell membranes, they induce the hydrolysis of certain phosphoinositides to produce second messenger molecules. A particularly important reaction is the cleavage of 1-phosphatidyl-1D-myo-inositol 4,5-bisphosphate, which produces two important secondary messaengers. One of the cleavage products, D-myo-inositol (1,4,5)-trisphosphate, mobilizes Ca2+ ions from intracellular vesicular stores [PMID 6605482, 6146314] while the other product, 1,2-diacyl-sn-glycerol, activates protein kinase C [PMID 438153, 6232463], resulting in a variety of biochemical and pharmacological responses. The second messengers derived from inositol phospholipids are crucial for initiation of cellular activation, proliferation, differentiation and apoptosis. Variability in the sensitivity of individual receptors to D-myo-inositol (1,4,5)-trisphosphate is a key factor that determines whether transient fluxes of Ca2+ release are destined to remain a localized phenomenon, or instead are recruited to produce calcium waves that sweep across the cell. About This Pathway Phosphatidylinositol is synthesized from CDP-diacylglycerol and myo-inositol by phosphatidylinositol synthase. This compound can be phosphorylated by several kinases. In this pathway, it is converted by phosphatidylinositol 4-kinase enzymes to phosphatidylinositol 4-phosphate, which is phosphorylated again by phosphatidylinositol-4-phosphate 5-kinases to form phosphatidylinositol 4,5-bisphosphate. Even though it has been shown that phosphatidylinositol 4,5-bisphosphate is also synthesized from phosphatidylinositol 5-phosphate [PMID 9367159], it is generally accepted that the majority of the phosphatidylinositol 4,5-bisphosphate in mammalian cells comes from phosphatidylinositol 4-phosphate phosphorylation [PMID 12897244]. The last step in this pathway, which is the most important, is catalyzed by phospholipase C enzymes. These enzymes, acting in response to receptor activation, cleave phosphatidylinositol-4,5-bisphosphate to 1,2-diacylglycerol (DAG) and D-myo-inositol (1,4,5)-trisphosphate (IP3). This signal transduction pathway is common to all eukaryotes, and these enzymes are found from yeast to mammals [PMID 4301226]. However, while yeast only have one or two isoform for each enzyme, mammals have very many isoforms (not all of which are presented here) that are expressed in different tissues and under different circumstances. The presence of so many isoforms enables the transducton of multiple signals without interference in complex networks of signaling cascades that are not yet well understood [PMID 18341203]. For example, humans have at least four isoforms of phosphatidylinositol 4-kinase, four isoforms of phosphatidylinositol-4-phosphate 5-kinase, and eleven isoforms of phospholipase C enzymes that belong to at least six distinct classes [PMID 11395409, 12117804, 17895620].

Reaction steps:
1. a CDP-diacylglycerol + myo-inositol => a 1-phosphatidyl-1D-myo-inositol + CMP + H+ (EC 2.7.8.11; 2.7.8.11-RXN)
   enzyme: phosphatidylinositol synthase, encoded by ITC1587_BCHR10_G29665
2. a 1-phosphatidyl-1D-myo-inositol + ATP => a 1-phosphatidyl-1D-myo-inositol 4-phosphate + ADP + H+ (EC 2.7.1.67; 1-PHOSPHATIDYLINOSITOL-KINASE-RXN)
   enzyme: phosphatidylinositol 4-kinase, encoded by ITC1587_BCHR5_G14588, ITC1587_BCHR2_G04855, ITC1587_BCHR3_G05732, ITC1587_BCHR10_G31670, ITC1587_BCHR7_G19899, ITC1587_BCHR6_G17045, ITC1587_BCHR7_G20815, ITC1587_BCHR6_G17584, ITC1587_BCHR4_G10460, ITC1587_BCHR7_G19097, ITC1587_BCHR8_G23009, ITC1587_BCHR8_G23011, ITC1587_BCHR8_G23739, ITC1587_BCHR1_G01982, ITC1587_BCHR9_G25079
3. a 1-phosphatidyl-1D-myo-inositol 4-phosphate + ATP => a 1-phosphatidyl-1D-myo-inositol 4,5-bisphosphate + ADP + H+ (EC 2.7.1.68; 2.7.1.68-RXN)
   enzyme: phosphatidylinositol 4 phosphate 5 kinase, encoded by ITC1587_BCHR5_G13538, ITC1587_BCHR10_G28526, ITC1587_BCHR2_G03721, ITC1587_BCHR2_G04021, ITC1587_BCHR2_G04387, ITC1587_BCHR2_G04455, ITC1587_BCHR2_G05089, ITC1587_BCHR3_G05322, ITC1587_BCHR10_G30630, ITC1587_BCHR6_G15336, ITC1587_BCHR6_G15666, ITC1587_BCHRUN_RANDOM_G34936, ITC1587_BCHR3_G05792, ITC1587_BCHR3_G07058, ITC1587_BCHR3_G07397, ITC1587_BCHR7_G20685, ITC1587_BCHR11_G33423, ITC1587_BCHR11_G33830, ITC1587_BCHR7_G18949, ITC1587_BCHR4_G10885, ITC1587_BCHR4_G11470, ITC1587_BCHR1_G01160, ITC1587_BCHR8_G24077, ITC1587_BCHR8_G24078, ITC1587_BCHR1_G01880, ITC1587_BCHR5_G13201, ITC1587_BCHR5_G13202, ITC1587_BCHR2_G03437
4. a 1-phosphatidyl-1D-myo-inositol 5-phosphate + ATP => a 1-phosphatidyl-1D-myo-inositol 4,5-bisphosphate + ADP + H+ (EC 2.7.1.149; 2.7.1.149-RXN)
   no enzyme is linked to this step in the database
5. a 1-phosphatidyl-1D-myo-inositol 4,5-bisphosphate + H2O => a 1,2-diacyl-sn-glycerol + D-myo-inositol (1,4,5)-trisphosphate + H+ (EC 3.1.4.11; 3.1.4.11-RXN)
   enzyme: 1-phosphatidylinositol-4,5-bisphosphate phosphodiesterase, encoded by ITC1587_BCHR5_G14657, ITC1587_BCHR2_G04770, ITC1587_BCHR10_G30919, ITC1587_BCHR10_G30920, ITC1587_BCHRUN_RANDOM_G34675, ITC1587_BCHR10_G31101, ITC1587_BCHRUN_RANDOM_G35622, ITC1587_BCHR5_G12412
   follows step 3

Genes (52): ITC1587_BCHR10_G29665, ITC1587_BCHR5_G14588, ITC1587_BCHR2_G04855, ITC1587_BCHR3_G05732, ITC1587_BCHR10_G31670, ITC1587_BCHR7_G19899, ITC1587_BCHR6_G17045, ITC1587_BCHR7_G20815, ITC1587_BCHR6_G17584, ITC1587_BCHR4_G10460, ITC1587_BCHR7_G19097, ITC1587_BCHR8_G23009, ITC1587_BCHR8_G23011, ITC1587_BCHR8_G23739, ITC1587_BCHR1_G01982, ITC1587_BCHR9_G25079, ITC1587_BCHR5_G13538, ITC1587_BCHR10_G28526, ITC1587_BCHR2_G03721, ITC1587_BCHR2_G04021, ITC1587_BCHR2_G04387, ITC1587_BCHR2_G04455, ITC1587_BCHR2_G05089, ITC1587_BCHR3_G05322, ITC1587_BCHR10_G30630, ITC1587_BCHR6_G15336, ITC1587_BCHR6_G15666, ITC1587_BCHRUN_RANDOM_G34936, ITC1587_BCHR3_G05792, ITC1587_BCHR3_G07058, ITC1587_BCHR3_G07397, ITC1587_BCHR7_G20685, ITC1587_BCHR11_G33423, ITC1587_BCHR11_G33830, ITC1587_BCHR7_G18949, ITC1587_BCHR4_G10885, ITC1587_BCHR4_G11470, ITC1587_BCHR1_G01160, ITC1587_BCHR8_G24077, ITC1587_BCHR8_G24078, ITC1587_BCHR1_G01880, ITC1587_BCHR5_G13201, ITC1587_BCHR5_G13202, ITC1587_BCHR2_G03437, ITC1587_BCHR5_G14657, ITC1587_BCHR2_G04770, ITC1587_BCHR10_G30919, ITC1587_BCHR10_G30920, ITC1587_BCHRUN_RANDOM_G34675, ITC1587_BCHR10_G31101, ITC1587_BCHRUN_RANDOM_G35622, ITC1587_BCHR5_G12412
